Pentose phosphate pathway in Pseudoroseomonas cervicalis ATCC 49957

Class: Carbohydrate degradation. Proteins placed by automatic annotation (unreviewed entries).

Sub-pathway: D-glyceraldehyde 3-phosphate and beta-D-fructose 6-phosphate from D-ribose 5-phosphate and D-xylulose 5-phosphate (non-oxidative stage)
Step 2 of 3: transaldolase (EC 2.2.1.2). Genes: tal (HMPREF0731_0777, D5RI67)
  D-sedoheptulose 7-phosphate + D-glyceraldehyde 3-phosphate = D-erythrose 4-phosphate + beta-D-fructose 6-phosphate [RHEA:17053]

Sub-pathway: D-ribulose 5-phosphate from D-glucose 6-phosphate (oxidative stage)
Step 1 of 3: glucose-6-phosphate dehydrogenase (NADP(+)) (EC 1.1.1.49); glucose-6-phosphate dehydrogenase [NAD(P)(+)] (EC 1.1.1.363). Genes: zwf (HMPREF0731_2431, D5RMX0)
  D-glucose 6-phosphate + NADP(+) = 6-phospho-D-glucono-1,5-lactone + NADPH + H(+) [RHEA:15841]
